# Corynebacterium glutamicum SCgG1

Carbohydrate-active enzymes of this genome, by CAZy family (locus or protein name [GenBank protein]).
Taxonomy ID: 1232381
Lineage: cellular organisms; Bacteria; Bacillati; Actinomycetota; Actinomycetes; Mycobacteriales; Corynebacteriaceae; Corynebacterium; Corynebacterium glutamicum
Glycoside Hydrolases (GH) in 23 proteins; GlycosylTransferases (GT) in 36 proteins; Carbohydrate Esterases (CE) in 5 proteins; Carbohydrate-Binding Modules (CBM) in 3 proteins

GH1 (2): C624_13290 [AGN20225.1]; C624_13915 [AGN20350.1]
GH3 (2): C624_01965 [AGN17982.1]; C624_13975 [AGN20362.1]
GH13 (4): C624_06945 [AGN18966.1]; C624_10245 [AGN19622.1]; C624_05355 [AGN18656.1]; C624_11130 [AGN19799.1]
GH15 (1): C624_10950 [AGN19763.1]
GH32 (2): C624_06420 [AGN18863.1]; C624_12995 [AGN20166.1]
GH33 (2): C624_13025 [AGN20172.1]; C624_08555 [AGN19286.1]
GH39 (1): C624_00185 [AGN17632.1]
GH76 (1): C624_13585 (fragment) [AGN20284.1]
GH77 (1): C624_11100 [AGN19793.1]
GHnc (4): C624_05395 [AGN18664.1]; C624_05010 [AGN18587.1]; C624_05700 [AGN18725.1]; C624_05090 [AGN18603.1]
GT2 (9): C624_08190 [AGN19213.1]; C624_05980 [AGN18777.1]; C624_02020 [AGN17993.1]; C624_03930 [AGN18373.1]; C624_01340 [AGN17857.1]; C624_02010 [AGN17991.1]; C624_03435 [AGN18274.1]; C624_04485 [AGN18484.1]; C624_14135 [AGN20394.1]
GT4 (11): C624_00140 [AGN17623.1]; C624_10585 [AGN19690.1]; C624_00165 [AGN17628.1]; C624_00170 [AGN17629.1]; C624_02370 [AGN18063.1]; C624_02920 [AGN18171.1]; C624_06425 [AGN18864.1]; C624_09075 [AGN19390.1]; C624_14025 [AGN20372.1]; C624_00180 (fragment) [AGN17631.1]; C624_02180 (fragment) [AGN18025.1]
GT20 (1): C624_12910 [AGN20149.1]
GT28 (1): C624_10445 (MurG) [AGN19662.1]
GT35 (2): C624_07355 [AGN19048.1]; C624_10090 (fragment) [AGN19591.1]
GT39 (1): C624_05360 [AGN18657.1]
GT51 (2): C624_14665 [AGN20498.1]; C624_01780 [AGN17945.1]
GT53 (1): C624_01285 [AGN17846.1]
GT81 (1): C624_06400 [AGN18859.1]
GT85 (1): C624_01290 [AGN17847.1]
GT87 (2): C624_10535 [AGN19680.1]; C624_10540 [AGN19681.1]
GT87+GT87 (1): C624_10555 [AGN19684.1]
GT89 (1): C624_14120 [AGN20391.1]
GT119 (2): C624_10450 [AGN19663.1]; C624_00300 [AGN17653.1]
CE1 (2): C624_14115 [AGN20390.1]; C624_14105 [AGN20388.1]
CE9 (1): C624_13005 [AGN20168.1]
CE14 (2): C624_06340 [AGN18847.1]; C624_05760 [AGN18735.1]
CBM48+GH13 (3): C624_06940 [AGN18965.1]; C624_10190 [AGN19611.1]; C624_10280 [AGN19629.1]